A KEGG organism pathway
Organism: Cellulomonas wangsupingiae (Prokaryotes > Bacteria > Actinomycetota > Cellulomonas)
Genes are placed on KEGG's reference pathway by orthology. The organism may not use every step.

Reactions:
* 5-Oxopentanoate <=> Glutarate. 5-Oxopentanoate + NAD+ + H2O <=> Glutarate + NADH + H+ (R02401, EC 1.2.1.20). Catalysed by succinate-semialdehyde dehydrogenase / glutarate-semialdehyde dehydrogenase: NP075_07805, NP075_13430.
* Glutaryl-CoA => Crotonoyl-CoA. Glutaryl-CoA + Electron-transferring flavoprotein <=> Crotonoyl-CoA + Reduced electron-transferring flavoprotein + CO2 (R02488, EC 1.3.8.6). Catalysed by glutaryl-CoA dehydrogenase: NP075_18715.
* Acetoacetyl-CoA => Acetyl-CoA. 2 Acetyl-CoA <=> CoA + Acetoacetyl-CoA (R00238, EC 2.3.1.9). Catalysed by acetyl-CoA C-acetyltransferase: NP075_15400, NP075_18710.
* L-Lysine <=> D-Lysine (R00460, EC 5.1.1.10). Catalysed by amino-acid racemase: NP075_04790.
* Enzyme N6-(dihydrolipoyl)lysine => Enzyme N6-(lipoyl)lysine. Enzyme N6-(dihydrolipoyl)lysine + NAD+ <=> Enzyme N6-(lipoyl)lysine + NADH + H+ (R07618, EC 1.8.1.4). Catalysed by dihydrolipoyl dehydrogenase: lpdA (NP075_11070).

Compounds on the reference map, across all species:
Acetyl-CoA; 2-Oxoglutarate; Glycine; Succinate; L-Lysine; Thiamin diphosphate; Butanoyl-CoA; Acetoacetate; 2-Oxoadipate; Acetoacetyl-CoA; L-Pipecolate; 5-Aminopentanoate; N6-(L-1,3-Dicarboxypropyl)-L-lysine; (S)-2,3,4,5-Tetrahydropyridine-2-carboxylate; Carnitine; Glutarate; Glutaryl-CoA; D-Lysine; Crotonoyl-CoA; L-2-Aminoadipate; 5-Aminopentanamide; (R)-2-Hydroxyglutarate; (3S)-3,6-Diaminohexanoate; (S)-3-Hydroxybutanoyl-CoA; 4-Trimethylammoniobutanal; 4-Trimethylammoniobutanoate; (3S,5S)-3,5-Diaminohexanoate; Procollagen 5-hydroxy-L-lysine; (3S)-3-Hydroxy-N6,N6,N6-trimethyl-L-lysine; Cadaverine; Protein lysine; N6-Acetyl-L-lysine; 5-Acetamidopentanoate; (S)-2-Hydroxyglutarate; 6-Amino-2-oxohexanoate; 5-Oxopentanoate; 5-Phosphooxy-L-lysine; (S)-5-Amino-3-oxohexanoic acid; N6,N6,N6-Trimethyl-L-lysine; D-Lysopine; L-2-Aminoadipate 6-semialdehyde; Delta1-Piperideine-2-carboxylate; 5-(D-Galactosyloxy)-L-lysine-procollagen; (2R,5S)-2,5-Diaminohexanoate; L-3-Aminobutyryl-CoA; Protein N6-methyl-L-lysine; Protein N6,N6-dimethyl-L-lysine; Protein N6,N6,N6-trimethyl-L-lysine; 6-Acetamido-2-oxohexanoate; 2-Amino-5-oxohexanoate; [Dihydrolipoyllysine-residue succinyltransferase] S-glutaryldihydrolipoyllysine; 5-Aminopentanal; Enzyme N6-(lipoyl)lysine; Enzyme N6-(dihydrolipoyl)lysine; L-Hydroxylysine; 4-Carboxy-1-hydroxybutyryl-ThPP

The pathway described above: Lysine degradation - Cellulomonas wangsupingiae
KEGG pathway cwn00310
Class: Metabolism > Amino acid metabolism

Related pathways:
* Citrate cycle (TCA cycle); Lysine biosynthesis; Penicillin and cephalosporin biosynthesis; Biotin metabolism
